A KEGG organism pathway
Organism: Macrobrachium nipponense (oriental river prawn) (Eukaryotes > Animals > other Arthropods > Crustaceans)
The steps and any description are KEGG's general ones. This genome's genes are matched to them by orthology.

[Genes]
  TfIIA-L (135198223): transcription initiation factor IIA subunit 1-like [K03122]
  TfIIA-S (135200942): transcription initiation factor IIA subunit 2-like [K03123]
  TfIIB (135197042): transcription initiation factor IIB-like [K03124]
  Tbp (135201712): uncharacterized protein LOC135201712 isoform X1 [K03120]
  135205508: TATA box-binding protein-like 1 [K03120]
  Taf1 (135214283): LOW QUALITY PROTEIN: transcription initiation factor TFIID subunit 1-like [K03125; EC 2.3.1.48, 2.7.11.1]
  Taf7 (135202298): LOW QUALITY PROTEIN: transcription initiation factor TFIID subunit 7-like [K03132]
  Taf8 (135205831): transcription initiation factor TFIID subunit 8-like [K14649]
  135204909: transcription initiation factor TFIID subunit 10-like [K03134]
  135203643: TAF5-like RNA polymerase II p300/CBP-associated factor-associated factor 65 kDa subunit 5L isoform X1 [K03130]
  135199480: transcription initiation factor TFIID subunit 4-like [K03129]
  Taf12 (135215451): uncharacterized protein LOC135215451 [K03126]
  135221715: TAF6-like RNA polymerase II p300/CBP-associated factor-associated factor 65 kDa subunit 6L [K03131]
  Taf6 (135224322): transcription initiation factor TFIID subunit 6-like isoform X1 [K03131]
  Taf9 (135207941): transcription initiation factor TFIID subunit 9B-like [K14535]
  Taf11 (135216135): transcription initiation factor TFIID subunit 11-like [K03135]
  135208696: transcription initiation factor TFIID subunit 13-like [K03127]
  TfIIEalpha (135221870): general transcription factor IIE subunit 1-like [K03136]
  TfIIEbeta (135199242): transcription initiation factor IIE subunit beta-like [K03137]
  135207790: general transcription factor IIF subunit 1-like [K03138]
  TfIIFbeta (135223788): general transcription factor IIF subunit 2-like [K03139; EC 5.6.2.-]
  Tfb1 (135200090): general transcription factor IIH subunit 1-like isoform X1 [K03141]
  Ssl1 (135220862): general transcription factor IIH subunit 2-like [K03142]
  135221261: general transcription factor IIH subunit 2-like [K03142]
  Tfb4 (135207486): general transcription factor IIH subunit 3-like isoform X1 [K03143]
  mrn (135220779): general transcription factor IIH subunit 4-like isoform X1 [K03144]
  hay (135208695): general transcription and DNA repair factor IIH helicase subunit XPB-like [K10843; EC 5.6.2.4]
  Xpd (135197144): general transcription and DNA repair factor IIH helicase subunit XPD-like [K10844; EC 5.6.2.3]
  Cdk7 (135196558): LOW QUALITY PROTEIN: cyclin-dependent kinase 7-like [K02202; EC 2.7.11.22, 2.7.11.23]
  Mat1 (135217114): CDK-activating kinase assembly factor MAT1-like [K10842]
  135216773: cyclin-H-like [K06634]
  135216774: cyclin-H-like isoform X1 [K06634]

Name of this pathway: Basal transcription factors - Macrobrachium nipponense (oriental river prawn)
KEGG pathway mnz03022
Class: Genetic Information Processing > Transcription
